Organism: Bradyrhizobium rifense. Proteins placed by automatic annotation (unreviewed entries).

Sub-pathway: glutathione from L-cysteine and L-glutamate
Step 2 of 2: glutathione synthase (EC 6.3.2.3). Genes: gshB (FXB40_37120, A0A5D3K5L6)
  gamma-L-glutamyl-L-cysteine + glycine + ATP = glutathione + ADP + phosphate + H(+) [RHEA:13557]

Pathway: glutathione biosynthesis (sulfur metabolism) in Bradyrhizobium rifense.
